S-adenosyl-L-methionine biosynthesis in Sphaeroforma arctica JP610

Class: Amino-acid biosynthesis. Proteins placed by automatic annotation (unreviewed entries).

Sub-pathway: S-adenosyl-L-methionine from L-methionine
Step 1 of 1: methionine adenosyltransferase (EC 2.5.1.6). Genes: SARC_07943 (A0A0L0FSM0)
  L-methionine + ATP + H2O = S-adenosyl-L-methionine + phosphate + diphosphate [RHEA:21080]
